Organism: Triticum dicoccoides
Source: MapMan bin assignment (PLAZA 5.0)

Genes assigned to this bin (2):
- TRIDC1AG058360
- LOC119349536 (E3 SUMO-protein ligase MMS21-like)

MapMan bin: Protein homeostasis > ubiquitin-proteasome system > ubiquitin-fold protein conjugation > SUMO conjugation (sumoylation) > SUMO E3 ligase activities > E3 ligase (HPY2/NSE2)
Identifier: 19.2.2.2.4.2
Parent bin: Protein homeostasis > ubiquitin-proteasome system > ubiquitin-fold protein conjugation > SUMO conjugation (sumoylation) > SUMO E3 ligase activities
